Molybdenum cofactor biosynthesis

Organism: Plasmodium falciparum
Source: Reactome R-PFA-947581; GO: molybdopterin cofactor biosynthetic process (GO:0032324)

Inferred computationally, by protein orthology, from the curated human pathway; names of forms and residue numbers follow that pathway's proteins.

Evidence (PubMed): 19675644, 16261263

Part of: Metabolism of water-soluble vitamins and cofactors

Steps:

1. PXLP-K198-NFS1 transfers sulfur from cysteine onto MOCS3
Equation: MOCS3:Zn2+ (red.) + L-Cys → MOCS3-S-S(1-):Zn2+ + L-Ala
Location: cytosol
Enzyme or catalyst: PXLP-K198-NFS1-2 dimer, cysteine desulfurase activity (EC 2.8.1.7)
Where:
  MOCS3:Zn2+ (red.) = complex of MOCS3 (PF3D7_1365400), Zn2+
  L-Cys = L-cysteine zwitterion
  MOCS3-S-S(1-):Zn2+ = complex of CysS452-MOCS3 (PF3D7_1365400), Zn2+
  CysS452-MOCS3 (PF3D7_1365400): with L-cysteine persulfide at 412
  L-Ala = L-alanine zwitterion
  PXLP-K198-NFS1-2 dimer = complex of 2 IscS(61-457) {N6-pyridoxal phosphate-L-lysine at 198}
Evidence (PubMed): 18650437

Participating genes (2): IscS, PF3D7_1365400